FMN biosynthesis in Effusibacillus lacus

Class: Cofactor biosynthesis. Proteins placed by automatic annotation (unreviewed entries).

Sub-pathway: FMN from riboflavin (ATP route)
Step 1 of 1: riboflavin kinase (EC 2.7.1.26); FAD synthase (EC 2.7.7.2). Genes: EFBL_2199 (A0A292YDT8)
  riboflavin + ATP = FMN + ADP + H(+) [RHEA:14357]
  FMN + ATP + H(+) = FAD + diphosphate [RHEA:17237]
